A KEGG organism pathway
Organism: Lysinibacillus sp. B2A1 (Prokaryotes > Bacteria > Bacilli > Lysinibacillus)
The steps and any description are KEGG's general ones. This genome's genes are matched to them by orthology.

Reaction sequence 1
(1) L-Aspartate => 4-Phospho-L-aspartate. ATP + L-Aspartate <=> ADP + 4-Phospho-L-aspartate (R00480, EC 2.7.2.4). Catalysed by aspartate kinase: C3943_10640, C3943_18620.
(2) 4-Phospho-L-aspartate => L-Aspartate 4-semialdehyde. L-Aspartate 4-semialdehyde + Orthophosphate + NADP+ <=> 4-Phospho-L-aspartate + NADPH + H+ (R02291, EC 1.2.1.11). Catalysed by aspartate-semialdehyde dehydrogenase: C3943_06435.
(3) L-Aspartate 4-semialdehyde <=> L-Homoserine. L-Homoserine + NAD+ <=> L-Aspartate 4-semialdehyde + NADH + H+ (R01773, EC 1.1.1.3). Catalysed by homoserine dehydrogenase: C3943_02580. Alternatively: L-Homoserine + NADP+ <=> L-Aspartate 4-semialdehyde + NADPH + H+ (R01775, EC 1.1.1.3). Catalysed by homoserine dehydrogenase: C3943_02580.
(4) L-Homoserine => O-Phospho-L-homoserine. ATP + L-Homoserine <=> ADP + O-Phospho-L-homoserine (R01771, EC 2.7.1.39). Catalysed by homoserine kinase: C3943_24575.
(5) O-Phospho-L-homoserine => L-Threonine. O-Phospho-L-homoserine + H2O <=> L-Threonine + Orthophosphate (R01466, EC 4.2.3.1). Catalysed by threonine synthase: thrC (C3943_19125), C3943_24570.

Reaction sequence 2
(1) 3-Phospho-D-glycerate <=> 3-Phosphonooxypyruvate. 3-Phospho-D-glycerate + NAD+ <=> 3-Phosphonooxypyruvate + NADH + H+ (R01513, EC 1.1.1.95). Catalysed by D-3-phosphoglycerate dehydrogenase / 2-oxoglutarate reductase: C3943_01380, C3943_22645.
(2) 3-Phosphonooxypyruvate <=> O-Phospho-L-serine. O-Phospho-L-serine + 2-Oxoglutarate <=> 3-Phosphonooxypyruvate + L-Glutamate (R04173, EC 2.6.1.52). Catalysed by phosphoserine aminotransferase: C3943_12655.
(3) O-Phospho-L-serine => L-Serine. O-Phospho-L-serine + H2O <=> L-Serine + Orthophosphate (R00582, EC 3.1.3.3). Catalysed by phosphoserine phosphatase: C3943_22725.

Reaction sequence 3
(1) Glycine + Lipoylprotein <=> [Protein]-S8-aminomethyldihydrolipoyllysine + CO2 (R03425, EC 1.4.4.2). Catalysed by glycine cleavage system P protein (glycine dehydrogenase) subunit 1: C3943_13285; glycine cleavage system P protein (glycine dehydrogenase) subunit 2: C3943_13290.
(2) [Protein]-S8-aminomethyldihydrolipoyllysine + Tetrahydrofolate <=> Dihydrolipoylprotein + 5,10-Methylenetetrahydrofolate + Ammonia (R04125, EC 2.1.2.10). Catalysed by glycine cleavage system T protein (aminomethyltransferase): gcvT (C3943_13280).
(3) Dihydrolipoylprotein => Lipoylprotein. Dihydrolipoylprotein + NAD+ <=> Lipoylprotein + NADH + H+ (R03815, EC 1.8.1.4). Catalysed by dihydrolipoyl dehydrogenase: lpdA (C3943_04710), lpdA (C3943_05180), lpdA (C3943_13755), lpdA (C3943_22930), lpdA (C3943_26650).
(4) From the substrate of step 2: Glycine + Tetrahydrofolate => Ammonia + 5,10-Methylenetetrahydrofolate. Glycine + Tetrahydrofolate + NAD+ <=> 5,10-Methylenetetrahydrofolate + Ammonia + CO2 + NADH + H+ (R01221, EC 1.4.1.27). Catalysed by glycine cleavage system P protein (glycine dehydrogenase) subunit 1: C3943_13285; glycine cleavage system P protein (glycine dehydrogenase) subunit 2: C3943_13290; dihydrolipoyl dehydrogenase: lpdA; glycine cleavage system T protein (aminomethyltransferase): gcvT; glycine cleavage system H protein: gcvH (C3943_21410).

Reaction sequence 4 (genes listed for only part of it)
(1) Betaine => N,N-Dimethylglycine. Reaction R13016. No gene is listed for this step.
(2) N,N-Dimethylglycine => Sarcosine. Reaction R01564 or R01565 or R13028. No gene is listed for this step.
(3) Sarcosine => Glycine. Sarcosine + H2O + Oxygen <=> Glycine + Formaldehyde + Hydrogen peroxide (R00610, EC 1.5.3.1). Catalysed by sarcosine oxidase: C3943_07480.
(4) Glycine <=> L-Serine. 5,10-Methylenetetrahydrofolate + Glycine + H2O <=> Tetrahydrofolate + L-Serine (R00945, EC 2.1.2.1). Catalysed by glycine hydroxymethyltransferase: C3943_03520, C3943_09425.
(5) L-Serine => Pyruvate. L-Serine <=> Pyruvate + Ammonia (R00220, EC 4.3.1.17, 4.3.1.19). Catalysed by L-serine dehydratase: sdaAB (C3943_05905), sdaAA (C3943_05910); threonine dehydratase: C3943_03125.

Further reactions
* L-Threonine <=> Glycine. L-Threonine <=> Glycine + Acetaldehyde (R00751, EC 4.1.2.48). Catalysed by threonine aldolase: C3943_15685.
* Glycine <=> L-2-Amino-3-oxobutanoic acid. Acetyl-CoA + Glycine <=> CoA + L-2-Amino-3-oxobutanoic acid (R00371, EC 2.3.1.29). Catalysed by glycine C-acetyltransferase: C3943_02915.
* Glycine <=> L-Allothreonine. L-Allothreonine <=> Glycine + Acetaldehyde (R06171, EC 4.1.2.48). Catalysed by threonine aldolase: C3943_15685.
* L-Threonine => 2-Oxobutanoate. L-Threonine <=> 2-Oxobutanoate + Ammonia (R00996, EC 4.3.1.19). Catalysed by threonine dehydratase: C3943_03125.
* L-Serine <=> D-Serine (R00589, EC 5.1.1.10). Catalysed by amino-acid racemase: C3943_19865.
* D-Serine <=> Pyruvate. D-Serine <=> Pyruvate + Ammonia (R00221, EC 4.3.1.18). Catalysed by D-serine dehydratase: C3943_09695.
* L-Serine => Phosphatidylserine. CDP-diacylglycerol + L-Serine <=> CMP + Phosphatidylserine (R01800, EC 2.7.8.8). Catalysed by CDP-diacylglycerol---serine O-phosphatidyltransferase: pssA (C3943_11900).
* L-Serine => L-Tryptophan. L-Serine + Indoleglycerol phosphate <=> L-Tryptophan + D-Glyceraldehyde 3-phosphate + H2O (R02722, EC 4.2.1.20). Catalysed by tryptophan synthase alpha chain: C3943_11525; tryptophan synthase beta chain: trpB (C3943_03055), trpB (C3943_11520).
* D-Glycerate => 2-Phospho-D-glycerate. D-Glycerate + ATP <=> 2-Phospho-D-glycerate + ADP (R08572, EC 2.7.1.165). Catalysed by glycerate 2-kinase: C3943_22740.
* 2-Phospho-D-glycerate <=> 3-Phospho-D-glycerate (R01518, EC 5.4.2.11, 5.4.2.12). Catalysed by 2,3-bisphosphoglycerate-dependent phosphoglycerate mutase: C3943_25220; 2,3-bisphosphoglycerate-independent phosphoglycerate mutase: C3943_21905.

Name of this pathway: Glycine, serine and threonine metabolism - Lysinibacillus sp. B2A1
KEGG pathway lyb00260
Class: Metabolism > Amino acid metabolism

Serine is derived from 3-phospho-D-glycerate, an intermediate of glycolysis, and glycine is derived from serine. Threonine is an essential amino acid, which animals cannot synthesize. In bacteria and plants, threonine is derived from aspartate.

Modules complete in this genome
* Serine biosynthesis, glycerate-3P => serine (M00020)
* Threonine biosynthesis, aspartate => homoserine => threonine (M00018)
* Glycine cleavage system (M00621)
